A KEGG organism pathway
Organism: Helianthus annuus (common sunflower) (Eukaryotes > Plants > Eudicots > Daisy family)
Projected from a reference pathway through KEGG orthologs, so not all of it need apply to this organism.

[Interactions and regulation (reference wiring, genes placed by orthology)]
- 110887685 [ILK] inhibits 110885482 [GSK3B]/110929045 [GSK3B] by phosphorylation.

[Genes]
- 110885482: shaggy-related protein kinase kappa isoform X1 [K03083; EC 2.7.11.26]
- 110929045: shaggy-related protein kinase kappa [K03083; EC 2.7.11.26]
- 110877139: rac-like GTP-binding protein ARAC7 [K04392]
- 110878486: rac-like GTP-binding protein ARAC1 [K04392]
- 110885577: rac-like GTP-binding protein RAC1 [K04392]
- 110886134: LOW QUALITY PROTEIN: rac-like GTP-binding protein ARAC3 [K04392]
- 110886917: rac-like GTP-binding protein ARAC7 isoform X1 [K04392]
- 110888229: LOW QUALITY PROTEIN: rac-like GTP-binding protein ARAC3 [K04392]
- 110896077: rac-like GTP-binding protein ARAC3 [K04392]
- 110896176: rac-like GTP-binding protein ARAC3 isoform X1 [K04392]
- 110899459: rac-like GTP-binding protein RHO1 isoform X1 [K04392]
- 110908223: rac-like GTP-binding protein ARAC3 [K04392]
- 110909036: rac-like GTP-binding protein RHO1 [K04392]
- 110911970: rac-like GTP-binding protein ARAC11 [K04392]
- 110915482: rac-like GTP-binding protein ARAC1 [K04392]
- 110916783: rac-like GTP-binding protein 3 [K04392]
- 110918584: rac-like GTP-binding protein RAC1 [K04392]
- 110920923: rac-like GTP-binding protein RAC1 [K04392]
- 110920948: rac-like GTP-binding protein RAC1 isoform X1 [K04392]
- 110922806: rac-like GTP-binding protein RAC2 [K04392]
- 110943163: rac-like GTP-binding protein ARAC3 [K04392]
- 110944970: rac-like GTP-binding protein RAC2 isoform X1 [K04392]
- 118487669: rac-like GTP-binding protein ARAC1 isoform X1 [K04392]
- 118490118: rac-like GTP-binding protein ARAC7 [K04392]
- 110887685: integrin-linked protein kinase 1 [K06272; EC 2.7.11.1]
- 110936449: serine/threonine-protein kinase TOR [K07203; EC 2.7.11.1]
- 110936453: serine/threonine-protein kinase TOR [K07203; EC 2.7.11.1]

The pathway described above: Integrin signaling - Helianthus annuus (common sunflower)
KEGG pathway han04518
